Lysosome - Jonesia denitrificans
KEGG pathway jde04142
Organism: Jonesia denitrificans (Prokaryotes > Bacteria > Actinomycetota > Jonesia)
Derived from the reference map by orthology, which does not show that the pathway is active here.
Class: Cellular Processes > Transport and catabolism

[Genes]
- Jden_0232: Beta-N-acetylhexosaminidase [K12373; EC 3.2.1.52]
- Jden_1756: Beta-mannosidase [K01192; EC 3.2.1.25]
